Organism: Rissa tridactyla. Proteins placed by automatic annotation (unreviewed entries).

Sub-pathway: N-formimidoyl-L-glutamate from L-histidine
Step 3 of 3: imidazolonepropionase (EC 3.5.2.7). Genes: Amdhd1 (RISTRI_R10043, A0A7L3T7L8)
  4-imidazolone-5-propanoate + H2O = N-formimidoyl-L-glutamate [RHEA:23660]

Not placed at a step:
Other members. Genes: Ftcd (RISTRI_R04523, A0A7L3SFY8)

Pathway: L-histidine degradation into L-glutamate (amino-acid degradation) in Rissa tridactyla.
